Organism: Limosilactobacillus rudii. Proteins placed by automatic annotation (unreviewed entries).

Sub-pathway: (R)-pantoate from 3-methyl-2-oxobutanoate
Step 2 of 2: 2-dehydropantoate 2-reductase (EC 1.1.1.169). Genes: H5S09_05295 (A0A7W3YMC9), H5S09_10740 (A0A7W3YPI2)
  (R)-pantoate + NADP(+) = 2-dehydropantoate + NADPH + H(+) [RHEA:16233]

Pathway: (R)-pantothenate biosynthesis (cofactor biosynthesis) in Limosilactobacillus rudii.
